Biofilm formation - Vibrio cholerae - Vibrio qinghaiensis
KEGG pathway vqi05111
Organism: Vibrio qinghaiensis (Prokaryotes > Bacteria > other Gammaproteobacteria > Vibrio)
Derived from the reference map by orthology, which does not show that the pathway is active here.
Class: Cellular Processes > Cellular community - prokaryotes

Surface colonization and subsequent biofilm formation and development provide numerous advantages to microorganisms. On the other hand, biofilm formation is an energetically costly process and therefore must be tightly regulated and plastic, enabling biofilm bacteria to be responsive to the various environmental cues. The quorum sensing (QS) pathway of Vibrio cholerae activates the expression of VpsR, VpsT and AphA (the main activators of biofilm formation) at low cell density and HapR (the main repressor) at high cell density. At low cell density, biofilm genes, including Vibrio polysaccharide (VPS) biosynthesis genes and the major extracellular matrix genes RbmA, RbmC, and Bap1, are expressed. The QS pathway also leads to induction of virulence factors such as toxin coregulated pilus (TCP) and cholera toxin (CTX), essential for colonization of the host and enterotoxicity, respectively. The VarS/VarA signaling system responds to an unknown environmental cue and represses biofilm production by process which involves the regulatory sRNAs CsrB, CsrC and CsrD and the RNA-binding protein CsrA, interfering with LuxO of the QS pathway. The second messenger cAMP acts as a repressor of biofilm formation. cAMP is generated by adenylate cyclase CyaA, and in complex with cAMP receptor protein (CRP), this nucleotide has been shown to upregulate HapR production through the positive regulation of the CAI-I synthase CqsA and the negative regulation of Fis. The second messenger c-di-GMP is a key signalling molecule controlling motility and biofilm matrix production. High cellular levels of c-di-GMP promote enhanced transcription of genes involved in biofilm formation, possibly by promoting VpsT-mediated transcriptional activation of vps genes.

Interactions and regulation (reference wiring, genes placed by orthology):
Key: -> activation, -| inhibition, => induced expression, =| repressed expression, --- binding, -+- dissociation, ..> indirect effect, -/- lost interaction, ... state change.
CCZ37_09280 [flrA] => CCZ37_09275 [flrB]; CCZ37_09270 [flrC]; CCZ37_08960 [fliA]
CCZ37_09275 [flrB] -> CCZ37_09270 [flrC] (phosphorylation)
CCZ37_11165 [rpoN] -| CCZ37_02205 [rpoS]
CCZ37_02205 [rpoS] =| CCZ37_08490 [luxO]
CCZ37_02205 [rpoS] => CCZ37_02470 [hapR]
CCZ37_02470 [hapR] =| CCZ37_11775 [aphA]; CCZ37_14220 [vpsT]
CCZ37_02470 [hapR] => CCZ37_14020 [hap]/CCZ37_14710 [hap]
CCZ37_11775 [aphA] => CCZ37_14220 [vpsT]
CCZ37_14220 [vpsT] => CCZ37_03855 [vpsU] group (CCZ37_03855 [vpsU], CCZ37_03860 [wecB], CCZ37_03865 [wecC], CCZ37_03870 [cysE], CCZ37_03890 [cysE], CCZ37_11780 [cysE], CCZ37_03875 [vpsD], CCZ37_03900 [vpsI], CCZ37_03905 [vpsJ], CCZ37_03910 [vpsK], CCZ37_03965 [wcaJ], CCZ37_03960 [vpsM], CCZ37_03955 [vpsN], CCZ37_03950 [exoP], CCZ37_03945 [vpsP], CCZ37_03940 [vpsQ]); CCZ37_03915 [rbmA]
CCZ37_10750 [barA] -> CCZ37_05250 [uvrY] (phosphorylation)
csrA -> CCZ37_08490 [luxO] (indirect effect)
the complex of CCZ37_04160 [toxR] + CCZ37_04155 [toxS] => CCZ37_02760 [ompU]
the complex of CCZ37_04160 [toxR] + CCZ37_04155 [toxS] =| CCZ37_04925 [ompT]
the complex of CCZ37_15145 [luxP] + CCZ37_15150 [luxQ] -> CCZ37_08485 [luxU] (phosphorylation)
CCZ37_08485 [luxU] -> CCZ37_08490 [luxO] (phosphorylation)
CCZ37_02345 [luxS] is linked to CCZ37_15150 [luxQ] via AI-2
CCZ37_04075 [crr]/CCZ37_08690 [ptsG] -> CCZ37_00620 [cyaA]
CCZ37_00620 [cyaA] is linked to CCZ37_11560 [crp] via 3',5'-Cyclic AMP
CCZ37_11560 [crp] -> CCZ37_17730 [cqsA] (indirect effect)
CCZ37_11560 [crp] -| CCZ37_12135 [fis]; CCZ37_02930 [vpsR] (indirect effect)
CCZ37_02930 [vpsR] => CCZ37_11775 [aphA]; CCZ37_03855 [vpsU] group; gspC group (gspC, gspD, gspE, gspF, gspG, gspH, gspI, gspJ, gspL, CCZ37_00410 [gspK], CCZ37_00420 [gspM], CCZ37_00425 [gspN]); CCZ37_14220 [vpsT]; CCZ37_03925 [rbmC]; CCZ37_03915 [rbmA]; CCZ37_04720 [bap1]
CCZ37_17730 [cqsA] is linked to CCZ37_17735 [cqsS] via CAI-1
CCZ37_17735 [cqsS] -> CCZ37_08485 [luxU] (phosphorylation)
3',5'-Cyclic diGMP -> CCZ37_14220 [vpsT]; CCZ37_01515 [mshE]
CCZ37_01515 [mshE] -> CCZ37_01535 [mshA]; CCZ37_01530 [mshB]; CCZ37_01540 [mshC]; CCZ37_01545 [mshD]

Genes:
CCZ37_02345: S-ribosylhomocysteine lyase [K07173; EC 4.4.1.21]
CCZ37_15150: ATPase [K10909; EC 2.7.13.3, 3.1.3.-]
CCZ37_15145: ABC transporter substrate-binding protein [K10910]
CCZ37_17730: CAI-1 autoinducer synthase [K10915; EC 2.3.-.-]
CCZ37_17735: hybrid sensor histidine kinase/response regulator [K10916; EC 2.7.13.3, 3.1.3.-]
CCZ37_08485: Hpt domain-containing protein [K10911]
CCZ37_08490: sigma-54-dependent Fis family transcriptional regulator [K10912]
CCZ37_01180: RNA-binding protein Hfq [K03666]
CCZ37_11775: PadR family transcriptional regulator [K10917]
CCZ37_08355: LysR family transcriptional regulator [K10918]
CCZ37_14220: helix-turn-helix transcriptional regulator [K20918]
CCZ37_02930: sigma-54-dependent Fis family transcriptional regulator [K20919]
CCZ37_03855: protein-tyrosine-phosphatase [K20945; EC 3.1.3.48]
CCZ37_03860: UDP-N-acetylglucosamine 2-epimerase (non-hydrolyzing) [K01791; EC 5.1.3.14]
CCZ37_03865: UDP-N-acetyl-D-mannosamine dehydrogenase [K02472; EC 1.1.1.336]
CCZ37_03870: serine acetyltransferase [K00640; EC 2.3.1.30]
CCZ37_03890: hypothetical protein [K00640; EC 2.3.1.30]
CCZ37_11780: serine O-acetyltransferase [K00640; EC 2.3.1.30]
CCZ37_03875: exopolysaccharide biosynthesis protein EpsF [K20921]
CCZ37_03900: polysaccharide biosynthesis protein [K20922]
CCZ37_03905: aspartate-semialdehyde dehydrogenase [K20948]
CCZ37_03910: glycosyltransferase [K25886]
CCZ37_03965: undecaprenyl-phosphate glucose phosphotransferase [K03606; EC 2.7.8.31]
CCZ37_03960: TetR family transcriptional regulator [K20920]
CCZ37_03955: polysaccharide biosynthesis/export family protein [K20988]
CCZ37_03950: chain-length determining protein [K16554; EC 2.7.10.3]
CCZ37_03945: hypothetical protein [K20949]
CCZ37_03940: hypothetical protein [K20950]
gspC (CCZ37_00370): type II secretion system protein GspC [K02452]
gspD (CCZ37_00375): type II secretion system protein GspD [K02453]
gspE (CCZ37_00380): type II secretion system protein GspE [K02454; EC 7.4.2.8]
gspF (CCZ37_00385): type II secretion system protein GspF [K02455]
gspG (CCZ37_00390): type II secretion system protein GspG [K02456]
gspH (CCZ37_00395): type II secretion system protein GspH [K02457]
gspI (CCZ37_00400): type II secretion system protein GspI [K02458]
gspJ (CCZ37_00405): type II secretion system protein GspJ [K02459]
CCZ37_00410: general secretion pathway protein GspK [K02460]
gspL (CCZ37_00415): type II secretion system protein GspL [K02461]
CCZ37_00420: general secretion pathway protein GspM [K02462]
CCZ37_00425: general secretion pathway protein GspN [K02463]
CCZ37_04720: hemolysin [K20951]
CCZ37_03925: hemolysin [K20952]
CCZ37_03915: hypothetical protein [K20953]
CCZ37_04160: transcriptional regulator [K10921]
CCZ37_04155: hypothetical protein [K10922]
CCZ37_04925: porin [K10940]
CCZ37_02760: porin [K08720]
CCZ37_02470: LuxR family transcriptional regulator [K10913]
CCZ37_14020: hemagglutinin [K08604; EC 3.4.24.25]
CCZ37_14710: hemagglutinin [K08604; EC 3.4.24.25]
CCZ37_10750: two-component sensor histidine kinase BarA [K07678; EC 2.7.13.3]
CCZ37_05250: DNA-binding response regulator [K07689]
csrA (CCZ37_02265): carbon storage regulator [K03563]
CCZ37_04075: PTS glucose transporter subunit IIA [K02777; EC 2.7.1.-]
CCZ37_08690: PTS glucose transporter subunit IIBC [K02779; EC 2.7.1.199]
CCZ37_00620: adenylate cyclase [K05851; EC 4.6.1.1]
CCZ37_11560: cAMP-activated global transcriptional regulator CRP [K10914]
CCZ37_12135: Fis family transcriptional regulator [K03557]
CCZ37_14040: GGDEF domain-containing protein [K20956; EC 2.7.7.65]
CCZ37_10025: diguanylate cyclase [K20958; EC 2.7.7.65]
CCZ37_06685: sensor domain-containing diguanylate cyclase [K20959; EC 2.7.7.65]
CCZ37_14920: sensor domain-containing phosphodiesterase [K20962; EC 3.1.4.52]
CCZ37_04540: diguanylate phosphodiesterase [K13246; EC 3.1.4.52]
CCZ37_00685: histidine kinase [K07181; EC 3.1.4.52]
CCZ37_02870: c-di-GMP phosphodiesterase [K20965; EC 3.1.4.52]
CCZ37_03095: diguanylate phosphodiesterase [K20966; EC 3.1.4.52]
CCZ37_01515: MSHA biogenesis protein MshE [K12276]
CCZ37_01535: MSHA biogenesis protein MshA [K10924]
CCZ37_01530: MSHA biogenesis protein MshB [K10925]
CCZ37_01540: prepilin-type N-terminal cleavage/methylation domain-containing protein [K10926]
CCZ37_01545: MSHA biogenesis protein MshD [K10927]
CCZ37_09280: sigma-54-dependent Fis family transcriptional regulator [K10941]
CCZ37_11165: RNA polymerase sigma-54 factor [K03092]
CCZ37_02205: RNA polymerase sigma factor RpoS [K03087]
CCZ37_09275: PAS domain-containing sensor histidine kinase [K10942; EC 2.7.13.3]
CCZ37_09270: sigma-54-dependent Fis family transcriptional regulator [K10943]
CCZ37_08960: RNA polymerase sigma factor FliA [K02405]
